A KEGG organism pathway
Organism: Elioraea tepida (Prokaryotes > Bacteria > Alphaproteobacteria > Elioraea)
Genes are placed on KEGG's reference pathway by orthology. The organism may not use every step.

Reaction sequence 1
1) D-Fructose 6-phosphate => D-Glucosamine 6-phosphate. L-Glutamine + D-Fructose 6-phosphate <=> L-Glutamate + D-Glucosamine 6-phosphate (R00768, EC 2.6.1.16). Catalysed by glutamine---fructose-6-phosphate transaminase (isomerizing): glmS (KO353_12400).
2) D-Glucosamine 6-phosphate <=> alpha-D-Glucosamine 1-phosphate. alpha-D-Glucosamine 1-phosphate <=> D-Glucosamine 6-phosphate (R02060, EC 5.4.2.10). Catalysed by phosphoglucosamine mutase: KO353_04205.
3) alpha-D-Glucosamine 1-phosphate => N-Acetyl-alpha-D-glucosamine 1-phosphate. Acetyl-CoA + alpha-D-Glucosamine 1-phosphate <=> CoA + N-Acetyl-alpha-D-glucosamine 1-phosphate (R05332, EC 2.3.1.157). Catalysed by bifunctional UDP-N-acetylglucosamine pyrophosphorylase / glucosamine-1-phosphate N-acetyltransferase: glmU (KO353_12395).
4) N-Acetyl-alpha-D-glucosamine 1-phosphate => UDP-N-acetyl-alpha-D-glucosamine. UTP + N-Acetyl-alpha-D-glucosamine 1-phosphate <=> Diphosphate + UDP-N-acetyl-alpha-D-glucosamine (R00416, EC 2.7.7.23). Catalysed by bifunctional UDP-N-acetylglucosamine pyrophosphorylase / glucosamine-1-phosphate N-acetyltransferase: glmU.
5) UDP-N-acetyl-alpha-D-glucosamine => UDP-N-acetyl-3-(1-carboxyvinyl)-D-glucosamine. Phosphoenolpyruvate + UDP-N-acetyl-alpha-D-glucosamine <=> UDP-N-acetyl-3-(1-carboxyvinyl)-D-glucosamine + Orthophosphate (R00660, EC 2.5.1.7). Catalysed by UDP-N-acetylglucosamine 1-carboxyvinyltransferase: murA (KO353_12950).
6) UDP-N-acetyl-3-(1-carboxyvinyl)-D-glucosamine => UDP-N-acetylmuramate. UDP-N-acetylmuramate + NAD+ <=> UDP-N-acetyl-3-(1-carboxyvinyl)-D-glucosamine + NADH + H+ (R03191, EC 1.3.1.98). Catalysed by UDP-N-acetylmuramate dehydrogenase: murB (KO353_04915). Alternatively: UDP-N-acetylmuramate + NADP+ <=> UDP-N-acetyl-3-(1-carboxyvinyl)-D-glucosamine + NADPH + H+ (R03192, EC 1.3.1.98). Catalysed by UDP-N-acetylmuramate dehydrogenase: murB.

Reaction sequence 2
1) D-Fructose 6-phosphate <=> D-Mannose 6-phosphate. D-Mannose 6-phosphate <=> D-Fructose 6-phosphate (R00772, EC 5.3.1.8). Catalysed by mannose-1-phosphate guanylyltransferase / mannose-6-phosphate isomerase: KO353_03960.
2) D-Mannose 6-phosphate <=> D-Mannose 1-phosphate (R01818, EC 5.4.2.8). Catalysed by phosphomannomutase: KO353_11570.
3) D-Mannose 1-phosphate <=> GDP-mannose. GTP + D-Mannose 1-phosphate <=> Diphosphate + GDP-mannose (R00885, EC 2.7.7.13). Catalysed by mannose-1-phosphate guanylyltransferase: KO353_01750; mannose-1-phosphate guanylyltransferase / mannose-6-phosphate isomerase: KO353_03960.

Reaction sequence 3
1) UDP-glucose => UDP-glucuronate. UDP-glucose + H2O + 2 NAD+ <=> UDP-glucuronate + 2 NADH + 2 H+ (R00286, EC 1.1.1.22). Catalysed by UDPglucose 6-dehydrogenase: KO353_11565.
2) UDP-glucuronate <=> UDP-D-galacturonate (R01385, EC 5.1.3.6). Catalysed by UDP-glucuronate 4-epimerase: KO353_09500.

Reaction sequence 4 (genes listed for only part of it)
1) 1,6-Anhydro-N-acetyl-beta-muramate => N-Acetylmuramic acid 6-phosphate. ATP + 1,6-Anhydro-N-acetyl-beta-muramate + H2O <=> ADP + N-Acetylmuramic acid 6-phosphate (R12755, EC 2.7.1.170). Catalysed by anhydro-N-acetylmuramic acid kinase: KO353_10090.
2) N-Acetylmuramic acid 6-phosphate => N-Acetylmuramate. Reaction R11785. No gene is listed for this step.
3) N-Acetylmuramate => N-Acetylmuramic acid alpha-1-phosphate. N-Acetylmuramate + ATP <=> N-Acetylmuramic acid alpha-1-phosphate + ADP (R11024, EC 2.7.1.221). Catalysed by N-acetylmuramate 1-kinase: KO353_05940.
4) N-Acetylmuramic acid alpha-1-phosphate => UDP-N-acetylmuramate. N-Acetylmuramic acid alpha-1-phosphate + UTP <=> UDP-N-acetylmuramate + Diphosphate (R11025, EC 2.7.7.99). Catalysed by N-acetyl-alpha-D-muramate 1-phosphate uridylyltransferase: KO353_05935.

Further reactions
D-Glucose 1-phosphate <=> UDP-glucose. UTP + D-Glucose 1-phosphate <=> Diphosphate + UDP-glucose (R00289, EC 2.7.7.9). Catalysed by UTP--glucose-1-phosphate uridylyltransferase: galU (KO353_11560).
UDP-glucose <=> UDP-alpha-D-galactose (R00291, EC 5.1.3.2). Catalysed by UDP-glucose 4-epimerase: galE (KO353_02515).
N-Acetyl-D-glucosamine => N-Acetyl-alpha-D-glucosamine 1-phosphate. N-Acetyl-D-glucosamine + ATP <=> N-Acetyl-alpha-D-glucosamine 1-phosphate + ADP (R08968, EC 2.7.1.162, 2.7.1.-). Catalysed by N-acetylmuramate 1-kinase: KO353_05940.
Chitobiose => N-Acetyl-D-glucosamine. Chitobiose + H2O <=> 2 N-Acetyl-D-glucosamine (R00022, EC 3.2.1.52). Catalysed by beta-N-acetylhexosaminidase: nagZ (KO353_01415).
alpha-D-Glucose 6-phosphate <=> beta-D-Fructose 6-phosphate (R02740, EC 5.3.1.9). Catalysed by glucose-6-phosphate isomerase: pgi (KO353_10310).
alpha-D-Glucose 6-phosphate <=> D-Fructose 6-phosphate (R13199, EC 5.3.1.9). Catalysed by glucose-6-phosphate isomerase: pgi.
D-Glucose 1-phosphate <=> ADP-glucose. ATP + D-Glucose 1-phosphate <=> Diphosphate + ADP-glucose (R00948, EC 2.7.7.27). Catalysed by glucose-1-phosphate adenylyltransferase: glgC (KO353_10220).
D-Mannose => D-Mannose 6-phosphate. Protein N(pi)-phospho-L-histidine + D-Mannose <=> Protein histidine + D-Mannose 6-phosphate (R02630, EC 2.7.1.191). Catalysed by mannose PTS system EIIA component: KO353_10235.
D-Fructose => D-Fructose 6-phosphate. ATP + D-Fructose <=> ADP + D-Fructose 6-phosphate (R00760, EC 2.7.1.4). Catalysed by fructokinase: KO353_11965.

Name of this pathway: Amino sugar and nucleotide sugar metabolism - Elioraea tepida
KEGG pathway elio00520
Class: Metabolism > Glycan biosynthesis and metabolism

Modules complete in this genome
UDP-GlcNAc biosynthesis, prokaryotes, Fru-6P => UDP-GlcNAc (M00909)
UDP-MurNAc biosynthesis, Fru-6P => UDP-MurNAc (M00995)
UDP-GlcA/GalA biosynthesis, UDP-Glc => UDP-GlcA => UDP-GalA (M00999)
GDP-Man biosynthesis, Fru-6P => GDP-Man (M01000)
